Phospholipid metabolism in Cohnella phaseoli

Class: Lipid metabolism. Proteins placed by automatic annotation (unreviewed entries).

Member: acyl phosphate:glycerol-3-phosphate acyltransferase (EC 2.3.1.275). Genes: plsY (DFP98_13311, A0A3D9IAK7)
  an acyl phosphate + sn-glycerol 3-phosphate = a 1-acyl-sn-glycero-3-phosphate + phosphate [RHEA:34075]
Member: phosphate acyltransferase (EC 2.3.1.274). Genes: plsX (DFP98_103202, A0A3D9KJL7)
  a fatty acyl-[ACP] + phosphate = an acyl phosphate + holo-[ACP] [RHEA:42292]
